A KEGG organism pathway
Organism: Sulfurospirillum deleyianum (Prokaryotes > Bacteria > Campylobacterota > Sulfurospirillum)
The steps and any description are KEGG's general ones. This genome's genes are matched to them by orthology.

[Reaction sequence 1]
1. UDP-N-acetyl-alpha-D-glucosamine => UDP-2-acetamido-2,6-dideoxy-beta-L-arabino-hexos-4-ulose. UDP-N-acetyl-alpha-D-glucosamine <=> UDP-2-acetamido-2,6-dideoxy-beta-L-arabino-hexos-4-ulose + H2O (R09697, EC 4.2.1.115). Catalysed by UDP-N-acetylglucosamine 4,6-dehydratase: Sdel_2208.
2. UDP-2-acetamido-2,6-dideoxy-beta-L-arabino-hexos-4-ulose => UDP-4-amino-4,6-dideoxy-N-acetyl-beta-L-altrosamine. UDP-4-amino-4,6-dideoxy-N-acetyl-beta-L-altrosamine + 2-Oxoglutarate <=> UDP-2-acetamido-2,6-dideoxy-beta-L-arabino-hexos-4-ulose + L-Glutamate (R09825, EC 2.6.1.92). Catalysed by UDP-4-amino-4,6-dideoxy-L-N-acetyl-beta-L-altrosamine transaminase: Sdel_2209.
3. UDP-4-amino-4,6-dideoxy-N-acetyl-beta-L-altrosamine => UDP-2,4-bis(acetamido)-2,4,6-trideoxy-beta-L-altropyranose. UDP-4-amino-4,6-dideoxy-N-acetyl-beta-L-altrosamine + Acetyl-CoA <=> UDP-2,4-bis(acetamido)-2,4,6-trideoxy-beta-L-altropyranose + CoA (R09842, EC 2.3.1.202). Catalysed by UDP-4-amino-4,6-dideoxy-N-acetyl-beta-L-altrosamine N-acetyltransferase: Sdel_2212.
4. UDP-2,4-bis(acetamido)-2,4,6-trideoxy-beta-L-altropyranose => 2,4-Bis(acetamido)-2,4,6-trideoxy-beta-L-altropyranose. UDP-2,4-bis(acetamido)-2,4,6-trideoxy-beta-L-altropyranose + H2O <=> 2,4-Bis(acetamido)-2,4,6-trideoxy-beta-L-altropyranose + UDP (R09834, EC 3.6.1.57). Catalysed by UDP-2,4-diacetamido-2,4,6-trideoxy-beta-L-altropyranose hydrolase: Sdel_2211.
5. 2,4-Bis(acetamido)-2,4,6-trideoxy-beta-L-altropyranose => Pseudaminic acid. 2,4-Bis(acetamido)-2,4,6-trideoxy-beta-L-altropyranose + Phosphoenolpyruvate + H2O <=> Pseudaminic acid + Orthophosphate (R09841, EC 2.5.1.97). Catalysed by pseudaminic acid synthase: Sdel_2213.
6. Pseudaminic acid => CMP-pseudaminic acid. Pseudaminic acid + CTP <=> CMP-pseudaminic acid + Diphosphate (R09843, EC 2.7.7.81). Catalysed by pseudaminic acid cytidylyltransferase: Sdel_2210.

[Reaction sequence 2]
1. GDP-mannose => GDP-4-dehydro-6-deoxy-D-mannose. GDP-mannose <=> GDP-4-dehydro-6-deoxy-D-mannose + H2O (R00888, EC 4.2.1.47). Catalysed by GDPmannose 4,6-dehydratase: Sdel_1790.
2. GDP-4-dehydro-6-deoxy-D-mannose => GDP-4-dehydro-3,6-dideoxy-alpha-D-mannose. GDP-4-dehydro-6-deoxy-D-mannose + L-Glutamate <=> GDP-4-dehydro-3,6-dideoxy-alpha-D-mannose + 2-Oxoglutarate + Ammonia (R11409, EC 4.2.1.168). Catalysed by GDP-4-dehydro-6-deoxy-alpha-D-mannose 3-dehydratase: Sdel_1788.
3. GDP-4-dehydro-3,6-dideoxy-alpha-D-mannose => GDP-beta-L-colitose. GDP-beta-L-colitose + NAD+ <=> GDP-4-dehydro-3,6-dideoxy-alpha-D-mannose + NADH + H+ (R10420, EC 1.1.1.356). Catalysed by GDP-L-colitose synthase: Sdel_1789. Alternatively: GDP-beta-L-colitose + NADP+ <=> GDP-4-dehydro-3,6-dideoxy-alpha-D-mannose + NADPH + H+ (R10421, EC 1.1.1.356). Catalysed by GDP-L-colitose synthase: Sdel_1789.

[Reaction sequence 3 (genes listed for only part of it)]
1. D-Glucose 1-phosphate => dTDP-glucose. dTTP + D-Glucose 1-phosphate <=> Diphosphate + dTDP-glucose (R02328, EC 2.7.7.24). Catalysed by glucose-1-phosphate thymidylyltransferase: Sdel_1786, Sdel_1798.
2. dTDP-glucose => dTDP-4-oxo-6-deoxy-D-glucose. dTDP-glucose <=> dTDP-4-oxo-6-deoxy-D-glucose + H2O (R06513, EC 4.2.1.46). Catalysed by dTDP-glucose 4,6-dehydratase: Sdel_1785, Sdel_1797, Sdel_2222.
3. dTDP-4-oxo-6-deoxy-D-glucose <=> dTDP-4-dehydro-beta-L-rhamnose (R06514, EC 5.1.3.13). Catalysed by dTDP-4-dehydrorhamnose 3,5-epimerase: Sdel_1770.
4. dTDP-4-dehydro-beta-L-rhamnose => dTDP-L-rhamnose. Reaction R02777. No gene is listed for this step.

[Further reactions]
* UDP-N-acetyl-alpha-D-glucosamine => UDP-2-acetamido-4-dehydro-2,6-dideoxyglucose. UDP-N-acetyl-alpha-D-glucosamine <=> UDP-2-acetamido-4-dehydro-2,6-dideoxyglucose + H2O (R10266, EC 4.2.1.135). Catalysed by UDP-N-acetylglucosamine 4,6-dehydratase: Sdel_1769.
* UDP-glucose => UDP-glucuronate. UDP-glucose + H2O + 2 NAD+ <=> UDP-glucuronate + 2 NADH + 2 H+ (R00286, EC 1.1.1.22). Catalysed by UDPglucose 6-dehydrogenase: Sdel_1795.
* CDP-4-dehydro-6-deoxy-D-glucose => CDP-4-dehydro-3,6-dideoxy-D-glucose. CDP-4-dehydro-3,6-dideoxy-D-glucose + NAD+ + H2O <=> CDP-4-dehydro-6-deoxy-D-glucose + NADH + H+ (R03391, EC 1.17.1.1). Catalysed by CDP-4-dehydro-6-deoxyglucose reductase, E1: Sdel_1788.
* CDP-4-dehydro-6-deoxy-D-glucose => CDP-4-dehydro-3,6-dideoxy-D-glucose. CDP-4-dehydro-3,6-dideoxy-D-glucose + NADP+ + H2O <=> CDP-4-dehydro-6-deoxy-D-glucose + NADPH + H+ (R03392, EC 1.17.1.1). Catalysed by CDP-4-dehydro-6-deoxyglucose reductase, E1: Sdel_1788.
* UDP-2-acetamido-3-amino-2,3-dideoxy-alpha-D-glucuronate => UDP-2,3-diacetamido-2,3-dideoxy-alpha-D-glucuronate. Acetyl-CoA + UDP-2-acetamido-3-amino-2,3-dideoxy-alpha-D-glucuronate <=> CoA + UDP-2,3-diacetamido-2,3-dideoxy-alpha-D-glucuronate (R10100, EC 2.3.1.201). Catalysed by UDP-2-acetamido-3-amino-2,3-dideoxy-glucuronate N-acetyltransferase: Sdel_1783.
* dTDP-4-oxo-6-deoxy-D-glucose => dTDP-4-amino-4,6-dideoxy-D-galactose. dTDP-4-amino-4,6-dideoxy-D-galactose + 2-Oxoglutarate <=> dTDP-4-oxo-6-deoxy-D-glucose + L-Glutamate (R04438, EC 2.6.1.59). Catalysed by dTDP-4-amino-4,6-dideoxygalactose transaminase: Sdel_0303.
* GDP-4-dehydro-6-deoxy-D-mannose => GDP-L-fucose. GDP-L-fucose + NADP+ <=> GDP-4-dehydro-6-deoxy-D-mannose + NADPH + H+ (R05692, EC 1.1.1.271). Catalysed by GDP-L-fucose synthase: Sdel_1789.
* D-Mannose 1-phosphate <=> GDP-mannose. GTP + D-Mannose 1-phosphate <=> Diphosphate + GDP-mannose (R00885, EC 2.7.7.13). Catalysed by mannose-1-phosphate guanylyltransferase: Sdel_1791.
* D-Glucose 1-phosphate <=> UDP-glucose. UTP + D-Glucose 1-phosphate <=> Diphosphate + UDP-glucose (R00289, EC 2.7.7.9). Catalysed by UTP--glucose-1-phosphate uridylyltransferase: Sdel_0044.
* N-Acetyl-alpha-D-glucosamine 1-phosphate => UDP-N-acetyl-alpha-D-glucosamine. UTP + N-Acetyl-alpha-D-glucosamine 1-phosphate <=> Diphosphate + UDP-N-acetyl-alpha-D-glucosamine (R00416, EC 2.7.7.23). Catalysed by bifunctional UDP-N-acetylglucosamine pyrophosphorylase / glucosamine-1-phosphate N-acetyltransferase: Sdel_1123.

[Other genes on the map]
* Sdel_1793: UDP-glucose 4-epimerase [K01784; EC 5.1.3.2]
* Sdel_1792: NAD-dependent epimerase/dehydratase [K08679; EC 5.1.3.6]

This pathway is O-Antigen nucleotide sugar biosynthesis - Sulfurospirillum deleyianum.
KEGG pathway sdl00541
Class: Metabolism > Glycan biosynthesis and metabolism

[Modules complete in this genome]
* CMP-KDO biosynthesis, ribulose-5P => CMP-KDO (M00063)
* ADP-LDmanHep biosynthesis, sedoheptulose-7P => ADP-LDmanHep (M00064)
* GDP-L-Fuc biosynthesis, GDP-Man => GDP-L-Fuc (M01016)
* GDP-L-Col biosynthesis, GDP-Man => GDP-L-Col (M01017)
* CMP-Pse5Ac7Ac biosynthesis, UDP-GlcNAc => CMP-Pse5Ac7Ac (M01007)
